Organism: Homarus americanus. Proteins placed by automatic annotation (unreviewed entries).

Other members. Genes: Hamer_G011649 (A0A8J5K3Y8)

Pathway: L-methionine biosynthesis via salvage pathway (amino-acid biosynthesis) in Homarus americanus.
